A KEGG organism pathway
Organism: Nipponia nippon (crested ibis) (Eukaryotes > Animals > Birds > other Neoaves)
Projected from a reference pathway through KEGG orthologs, so not all of it need apply to this organism.

[Interactions and regulation (reference wiring, genes placed by orthology)]
  GSK3B inhibits CCND1/CCND2/CCND3 by phosphorylation.
  The complex of RBL1 + E2F5 + TFDP1/TFDP2 represses expression of MYC.
  MYC inhibits ZBTB17.
  The complex of SMAD4/SNAPIN + SMAD3 represses expression of MYC.
  TGFB2/TGFB3 indirectly activates SMAD3.
  CDKN2C inhibits the complex of CDK6 + CCND1/CCND2/CCND3.
  The complex of CDK6 + CCND1/CCND2/CCND3 inhibits RBL1/RBL2 and RB1 by phosphorylation.
  RBL1/RBL2 dissociates from the complex of TFDP1/TFDP2 + E2F5.
  RB1 dissociates from the complex of TFDP1/TFDP2 + E2F1/E2F2/E2F3.
  ABL1 binds RB1.
  HDAC2/HDAC1 binds RB1.

[Genes]
  CCND1 (104009408): G1/S-specific cyclin-D1 [K04503]
  CCND2 (104021822): G1/S-specific cyclin-D2 isoform X1 [K10151]
  CCND3 (104013148): G1/S-specific cyclin-D3 [K10152]
  CDK6 (104014021): cyclin-dependent kinase 6 [K02091; EC 2.7.11.22]
  RB1 (104010954): retinoblastoma-associated protein [K06618]
  RBL1 (104019956): retinoblastoma-like protein 1 [K04681]
  RBL2 (104011263): retinoblastoma-like protein 2 [K16332]
  ABL1 (104023169): tyrosine-protein kinase ABL1 isoform X1 [K06619; EC 2.7.10.2]
  HDAC2 (104008583): histone deacetylase 2 [K06067; EC 3.5.1.98]
  HDAC1 (104017768): histone deacetylase 1 [K06067; EC 3.5.1.98]
  E2F1 (104019977): transcription factor E2F1 [K17454]
  E2F2 (104017698): transcription factor E2F2-like [K09389]
  E2F3 (104021799): transcription factor E2F3 [K06620]
  E2F5 (104022790): transcription factor E2F5 [K04682]
  TFDP1 (104019364): transcription factor Dp-1 isoform X1 [K04683]
  TFDP2 (104016388): transcription factor Dp-2 isoform X1 [K09392]
  GSK3B (104008666): glycogen synthase kinase-3 beta [K03083; EC 2.7.11.26]
  TGFB2 (104019653): transforming growth factor beta-2 [K13376]
  TGFB3 (104020998): transforming growth factor beta-3 [K13377]
  SMAD3 (104017045): mothers against decapentaplegic homolog 3 [K23605]
  SMAD4 (104010840): mothers against decapentaplegic homolog 4 [K04501]
  SNAPIN (104018277): SNARE-associated protein Snapin [K04501]
  MYC (104016870): myc proto-oncogene protein [K04377]
  ZBTB17 (104011236): LOW QUALITY PROTEIN: zinc finger and BTB domain-containing protein 17 [K10500]
  CDKN2C (104009364): cyclin-dependent kinase 4 inhibitor [K06622]

This pathway is Cell cycle - Nipponia nippon (crested ibis).
KEGG pathway nni04110
Class: Cellular Processes > Cell growth and death
